A KEGG organism pathway
Organism: Peteryoungia desertarenae (Prokaryotes > Bacteria > Alphaproteobacteria > Peteryoungia)
Derived from the reference map by orthology, which does not show that the pathway is active here.
Only part of this genome's gene assignments is listed here.

## Interactions and regulation (reference wiring, genes placed by orthology)
- Key: -> activation, -| inhibition, => induced expression, =| repressed expression, --- binding, -+- dissociation, ..> indirect effect, -/- lost interaction, ... state change.
- Orthophosphate is linked to phoR (relation type not given)
- Potassium cation is linked to FE840_016110 [envZ] (relation type not given)
- Nitrogen is linked to FE840_013165 [glnL] and FE840_013175 [ntrY] (relation type not given)
- FE840_013165 [glnL] -> ntrC (phosphorylation)
- ntrC => glnA group (glnA, FE840_001270 [glnA], FE840_007545 [glnA], FE840_007695 [glnA], FE840_010390 [glnA], FE840_015775 [glnA])
- Succinate/(S)-Malate/L-Aspartate is linked to FE840_017690 [dctB]/FE840_020475 [dctB] (relation type not given)
- the complex of FE840_007175 [cheA] + FE840_000230 [mcp] group (FE840_000230 [mcp], FE840_002510 [mcp], FE840_003170 [mcp], FE840_005895 [mcp], FE840_005900 [mcp], FE840_006505 [mcp], FE840_006520 [mcp], FE840_006525 [mcp], FE840_007160 [mcp], FE840_007560 [mcp], FE840_007570 [mcp], FE840_008435 [mcp], FE840_008650 [mcp], FE840_008675 [mcp], FE840_008760 [mcp], FE840_009305 [mcp], FE840_009330 [mcp], FE840_009490 [mcp], FE840_009660 [mcp], FE840_009860 [mcp], FE840_010885 [mcp], FE840_010950 [mcp], FE840_013830 [mcp], FE840_015445 [mcp], FE840_015695 [mcp], FE840_015980 [mcp], FE840_016170 [mcp], FE840_016555 [mcp], FE840_016630 [mcp], FE840_017270 [mcp], FE840_017395 [mcp], FE840_018250 [mcp]) + FE840_003175 [cheW] group (FE840_003175 [cheW], FE840_007180 [cheW], FE840_009975 [cheW], FE840_013080 [cheW], FE840_015450 [cheW]) -> FE840_006695 [cheY] group (FE840_006695 [cheY], FE840_007170 [cheY], FE840_007195 [cheY], FE840_017040 [cheY], FE840_020125 [cheY]); FE840_007190 [cheB] (phosphorylation)
- FE840_007190 [cheB] -| FE840_000230 [mcp] group (demethylation)
- FE840_007185 [cheR] -> FE840_000230 [mcp] group (methylation)
- FE840_010270 [pleC]/FE840_015080 [pleC] -> FE840_011605 [pleD] (phosphorylation)
- FE840_011605 [pleD] is linked to 3',5'-Cyclic diGMP (relation type not given)
- FE840_009845 [divJ] -> FE840_011605 [pleD] (phosphorylation)
- FE840_014765 [cckA] -> FE840_017045 [chpT] (phosphorylation)

## Genes
- ccoN (FE840_014180): cytochrome-c oxidase, cbb3-type subunit I [K00404; EC 7.1.1.9]
- ccoO (FE840_014175): cytochrome c oxidase cbb3-type subunit II [K00405]
- ccoP (FE840_014165): cytochrome c oxidase cbb3-type subunit III [K00406]
- petA (FE840_016285): ubiquinol-cytochrome c reductase iron-sulfur subunit [K00411; EC 7.1.1.8]
- FE840_016280: cytochrome b N-terminal domain-containing protein [K00412]
- FE840_017250: cytochrome ubiquinol oxidase subunit I [K00425; EC 7.1.1.7]
- cydB (FE840_017245): cytochrome d ubiquinol oxidase subunit II [K00426; EC 7.1.1.7]
- FE840_007185: protein-glutamate O-methyltransferase [K00575; EC 2.1.1.80]
- FE840_003575: acetyl-CoA C-acetyltransferase [K00626; EC 2.3.1.9]
- FE840_006980: acetyl-CoA C-acetyltransferase [K00626; EC 2.3.1.9]
- FE840_020215: acetyl-CoA C-acyltransferase [K00626; EC 2.3.1.9]
- FE840_020315: acetyl-CoA C-acyltransferase [K00626; EC 2.3.1.9]
- FE840_006395: [protein-PII] uridylyltransferase [K00990; EC 2.7.7.59]
- FE840_000830: glycoside hydrolase family 5 protein [K01179; EC 3.2.1.4]
- FE840_014675: glutaminase [K01425; EC 3.5.1.2]
- FE840_003960: CoA ester lyase [K01644; EC 4.1.3.34]
- FE840_001270: glutamine synthetase beta-grasp domain-containing protein [K01915; EC 6.3.1.2]
- FE840_007545: glutamine synthetase [K01915; EC 6.3.1.2]
- FE840_007695: glutamine synthetase [K01915; EC 6.3.1.2]
- FE840_010390: glutamine synthetase [K01915; EC 6.3.1.2]
- glnA (FE840_013420): type I glutamate--ammonia ligase [K01915; EC 6.3.1.2]
- FE840_015775: glutamine synthetase [K01915; EC 6.3.1.2]
- FE840_011270: polysaccharide export protein [K01991]
- FE840_011290: COX15/CtaA family protein [K02259; EC 1.17.99.9]
- cpaB (FE840_005640): Flp pilus assembly protein CpaB [K02279]
- FE840_005635: type II and III secretion system protein family protein [K02280]
- FE840_005625: CtpF protein [K02282]
- FE840_005620: CpaF family protein [K02283; EC 7.4.2.8]
- dnaA (FE840_006285): chromosomal replication initiator protein [K02313]
- FE840_007340: flagellin [K02406]
- FE840_007345: flagellin [K02406]
- FE840_007350: flagellin [K02406]
- FE840_007355: flagellin [K02406]
- FE840_010600: flagellin [K02406]
- FE840_016330: flagellar hook associated protein [K02406]
- FE840_011605: PleD family two-component system response regulator [K02488; EC 2.7.7.65]
- motA (FE840_007250): flagellar motor stator protein MotA [K02556]
- FE840_002710: Flp family type IVb pilin [K02651]
- FE840_005650: Flp family type IVb pilin [K02651]
- rpoN (FE840_006330): RNA polymerase sigma-54 factor [K03092]
- FE840_000230: methyl-accepting chemotaxis protein [K03406]
- FE840_002510: HAMP domain-containing protein [K03406]
- FE840_003170: PAS domain-containing methyl-accepting chemotaxis protein [K03406]
- FE840_005895: PAS domain-containing methyl-accepting chemotaxis protein [K03406]
- FE840_005900: globin-coupled sensor protein [K03406]
- FE840_006505: HAMP domain-containing protein [K03406]
- FE840_006520: globin-coupled sensor protein [K03406]
- FE840_006525: globin-coupled sensor protein [K03406]
- FE840_007160: globin-coupled sensor protein [K03406]
- FE840_007560: HAMP domain-containing protein [K03406]
- FE840_007570: methyl-accepting chemotaxis protein [K03406]
- FE840_008435: cache domain-containing protein [K03406]
- FE840_008650: methyl-accepting chemotaxis protein [K03406]
- FE840_008675: HAMP domain-containing protein [K03406]
- FE840_008760: PAS domain-containing methyl-accepting chemotaxis protein [K03406]
- FE840_009305: PAS domain S-box protein [K03406]
- FE840_009330: HAMP domain-containing protein [K03406]
- FE840_009490: methyl-accepting chemotaxis protein [K03406]
- FE840_009660: HAMP domain-containing protein [K03406]
- FE840_009860: methyl-accepting chemotaxis protein [K03406]
- FE840_010885: nitrate- and nitrite sensing domain-containing protein [K03406]
- FE840_010950: methyl-accepting chemotaxis protein [K03406]
- FE840_013830: cache domain-containing protein [K03406]
- FE840_015445: HAMP domain-containing protein [K03406]
- FE840_015695: HAMP domain-containing protein [K03406]
- FE840_015980: methyl-accepting chemotaxis protein [K03406]
- FE840_016170: methyl-accepting chemotaxis protein [K03406]
- FE840_016555: HAMP domain-containing protein [K03406]
- FE840_016630: methyl-accepting chemotaxis protein [K03406]
- FE840_017270: methyl-accepting chemotaxis protein [K03406]
- FE840_017395: methyl-accepting chemotaxis protein [K03406]
- FE840_018250: methyl-accepting chemotaxis protein [K03406]
- FE840_007175: chemotaxis protein CheA [K03407; EC 2.7.13.3]
- FE840_003175: purine-binding chemotaxis protein CheW [K03408]
- FE840_007180: chemotaxis protein CheW [K03408]
- FE840_009975: purine-binding chemotaxis protein CheW [K03408]
- FE840_013080: purine-binding chemotaxis protein CheW [K03408]
- FE840_015450: purine-binding chemotaxis protein CheW [K03408]
- FE840_007190: chemotaxis response regulator protein-glutamate methylesterase [K03412; EC 3.1.1.61, 3.5.1.44]
- FE840_006695: response regulator [K03413]
- FE840_007170: response regulator [K03413]
- FE840_007195: response regulator [K03413]
- FE840_017040: response regulator [K03413]
- FE840_020125: response regulator [K03413]
- FE840_010250: Do family serine endopeptidase [K04771; EC 3.4.21.107]
- FE840_015295: Do family serine endopeptidase [K04771; EC 3.4.21.107]
- uraH (FE840_001250): hydroxyisourate hydrolase [K07127; EC 3.5.2.17]
- msrP (FE840_012180): methionine sulfoxide reductase catalytic subunit [K07147; EC 1.8.-.-]
- phoR (FE840_006795): phosphate regulon sensor histidine kinase PhoR [K07636; EC 2.7.13.3]
- FE840_016110: HAMP domain-containing protein [K07638; EC 2.7.13.3]
- FE840_017590: extracellular solute-binding protein [K07649; EC 2.7.13.3]
- FE840_013165: nitrogen regulation protein NR(II) [K07708; EC 2.7.13.3]
- ntrC (FE840_013170): two-component system, NtrC family, nitrogen regulation response regulator GlnG [K07712]
- FE840_010270: PAS-domain containing protein [K07716; EC 2.7.13.3]
- FE840_015080: HAMP domain-containing histidine kinase [K07716; EC 2.7.13.3]
- FE840_017580: tripartite tricarboxylate transporter TctB family protein [K07794]
- FE840_002480: cytochrome c family protein [K08738]
- FE840_005360: cytochrome c family protein [K08738]
- FE840_016695: cytochrome c family protein [K08738]
- FE840_002350: light-harvesting protein [K08926]
- FE840_017690: sensor histidine kinase [K10125; EC 2.7.13.3]
- FE840_020475: sensor histidine kinase [K10125; EC 2.7.13.3]
- FE840_009580: fatty acid desaturase [K10255; EC 1.14.19.23, 1.14.19.45]
- FE840_009845: HAMP domain-containing histidine kinase [K11357; EC 2.7.13.3]
- FE840_000480: TRAP transporter substrate-binding protein [K11688]
- dctP (FE840_003735): TRAP transporter substrate-binding protein DctP [K11688]
- FE840_017645: TRAP transporter small permease [K11689]
- FE840_017745: TRAP transporter small permease [K11689]
- FE840_019160: TRAP transporter small permease subunit [K11689]
- FE840_003740: TRAP transporter large permease [K11690]
- FE840_014765: response regulator [K13587; EC 2.7.13.3]
- FE840_017045: histidine phosphotransferase [K13588]
- FE840_013175: PAS domain-containing sensor histidine kinase [K13598; EC 2.7.13.3]
- puhA (FE840_002405): photosynthetic reaction center H subunit [K13991]
- FE840_004615: sensor histidine kinase [K14980; EC 2.7.13.3]
- FE840_004720: ActS/PrrB/RegB family redox-sensitive histidine kinase [K15011; EC 2.7.13.3]
- FE840_011275: chain-length determining protein [K16692; EC 2.7.10.3]
- msrQ (FE840_012175): methionine sulfoxide reductase heme-binding subunit [K17247]

The pathway described above: Two-component system - Peteryoungia desertarenae
KEGG pathway pdes02020
Class: Environmental Information Processing > Signal transduction
